Organism: Pseudomonas mucidolens. Proteins placed by automatic annotation (unreviewed entries).

Sub-pathway: (R)-pantoate from 3-methyl-2-oxobutanoate
Step 1 of 2: 3-methyl-2-oxobutanoate hydroxymethyltransferase (EC 2.1.2.11). Genes: panB (SAMN05216202_3826, A0A1H2NIW6)
  (6R)-5,10-methylene-5,6,7,8-tetrahydrofolate + 3-methyl-2-oxobutanoate + H2O = 2-dehydropantoate + (6S)-5,6,7,8-tetrahydrofolate [RHEA:11824]
Step 2 of 2: 2-dehydropantoate 2-reductase (EC 1.1.1.169). Genes: SAMN05216202_0459 (A0A1H2LU59), SAMN05216202_1212 (A0A1H2M862), SAMN05216202_2769 (A0A1H2N122)
  (R)-pantoate + NADP(+) = 2-dehydropantoate + NADPH + H(+) [RHEA:16233]

Sub-pathway: (R)-pantothenate from (R)-pantoate and beta-alanine
Step 1 of 1: pantoate--beta-alanine ligase (AMP-forming) (EC 6.3.2.1). Genes: panC (SAMN05216202_3827, A0A1H2NII3)
  (R)-pantoate + beta-alanine + ATP = (R)-pantothenate + AMP + diphosphate + H(+) [RHEA:10912]

Pathway: (R)-pantothenate biosynthesis (cofactor biosynthesis) in Pseudomonas mucidolens.
